L-leucine degradation in Byssothecium circinans

Class: Amino-acid degradation. Proteins placed by automatic annotation (unreviewed entries).

Sub-pathway: (S)-3-hydroxy-3-methylglutaryl-CoA from 3-isovaleryl-CoA
Step 2 of 3: methylcrotonoyl-CoA carboxylase (EC 6.4.1.4). Genes: CC80DRAFT_537650 (A0A6A5TM29)
  3-methylbut-2-enoyl-CoA + hydrogencarbonate + ATP = 3-methyl-(2E)-glutaconyl-CoA + ADP + phosphate + H(+) [RHEA:13589]
